A KEGG organism pathway
Organism: Solenopsis invicta (red fire ant) (Eukaryotes > Animals > Insects > Hymenoptera)
Genes are placed on KEGG's reference pathway by orthology. The organism may not use every step.

Genes:
- Roc1a (105195164): RING-box protein 1A [K03868; EC 2.3.2.32]
- Cul4 (105201760): cullin-4B [K10609]
- pic (105201249): DNA damage-binding protein 1 [K10610]
- Xpc (105198415): DNA repair protein complementing XP-C cells homolog [K10838]
- Rad23 (105196577): UV excision repair protein RAD23 homolog [K10839]
- 105194065: DNA excision repair protein ERCC-6 [K10841]
- RpII215 (105203889): DNA-directed RNA polymerase II subunit RPB1 [K03006; EC 2.7.7.6]
- RpII140 (105196196): DNA-directed RNA polymerase II subunit RPB2 [K03010; EC 2.7.7.6]
- RpII33 (105196940): DNA-directed RNA polymerase II subunit RPB3 isoform X1 [K03011]
- Rpb5 (105194466): DNA-directed RNA polymerases I, II, and III subunit RPABC1 [K03013]
- RpII18 (105203122): DNA-directed RNA polymerases I, II, and III subunit RPABC2 [K03014]
- Rpb7 (105198312): DNA-directed RNA polymerase II subunit RPB7 [K03015]
- Rpb8 (105200408): DNA-directed RNA polymerases I, II, and III subunit RPABC3 isoform X1 [K03016]
- RpII15 (105193101): DNA-directed RNA polymerase II subunit RPB9 isoform X1 [K03017]
- Rpb10 (105208210): DNA-directed RNA polymerases I, II, and III subunit RPABC5 [K03007]
- Rpb12 (105207386): DNA-directed RNA polymerases I, II, and III subunit RPABC4 [K03009]
- Rpb11 (105202108): DNA-directed RNA polymerase II subunit RPB11 isoform X1 [K03008]
- Polr2M (105202404): DNA-directed RNA polymerase II subunit GRINL1A [K21987]
- Cdk7 (105200799): cyclin-dependent kinase 7 [K02202; EC 2.7.11.22, 2.7.11.23]
- Mat1 (105193452): CDK-activating kinase assembly factor MAT1 [K10842]
- CycH (105194692): cyclin-H [K06634]
- hay (105202499): general transcription and DNA repair factor IIH helicase subunit XPB isoform X1 [K10843; EC 5.6.2.4]
- Xpd (105204634): general transcription and DNA repair factor IIH helicase subunit XPD isoform X2 [K10844; EC 5.6.2.3]
- Tfb5 (113005264): general transcription factor IIH subunit 5 isoform X1 [K10845]
- Tfb1 (105204149): general transcription factor IIH subunit 1 [K03141]
- Ssl1 (105207825): general transcription factor IIH subunit 2 [K03142]
- Tfb4 (105196003): general transcription factor IIH subunit 3 [K03143]
- mus201 (105193755): DNA repair protein complementing XP-G cells [K10846]
- Xpac (105202304): DNA repair protein complementing XP-A cells homolog [K10847]
- RpA-70 (105192974): replication protein [K07466]
- RPA2 (105202062): replication protein [K10739]
- mei-9 (105200728): DNA repair endonuclease XPF [K10848; EC 3.1.-.-]
- Ercc1 (105208184): DNA excision repair protein ERCC-1 isoform X1 [K10849]
- DNApol-delta (105198186): DNA polymerase delta catalytic subunit [K02327; EC 2.7.7.7]
- 105199755: DNA polymerase delta subunit 2 isoform X1 [K02328]
- 105201408: DNA polymerase delta subunit 2 [K02328]
- 105205681: DNA polymerase delta subunit 3 isoform X2 [K03504]
- DNApol-epsilon255 (105199658): DNA polymerase epsilon catalytic subunit 1 [K02324; EC 2.7.7.7]
- DNApol-epsilon58 (105192888): DNA polymerase epsilon subunit 2 [K02325; EC 2.7.7.7]
- Chrac-14 (105203200): DNA polymerase epsilon subunit 3 [K02326; EC 2.7.7.7]
- PolE4 (105192811): DNA polymerase epsilon subunit 4 [K03506; EC 2.7.7.7]
- PCNA (105196502): proliferating cell nuclear antigen [K04802]
- Gnf1 (105205815): replication factor [K10754]

This pathway is Nucleotide excision repair - Solenopsis invicta (red fire ant).
KEGG pathway soc03420
Class: Genetic Information Processing > Replication and repair

Nucleotide excision repair (NER) is a mechanism to recognize and repair bulky DNA damage caused by compounds, environmental carcinogens, and exposure to UV-light. In humans hereditary defects in the NER pathway are linked to at least three diseases: xeroderma pigmentosum (XP), Cockayne syndrome (CS), and trichothiodystrophy (TTD). The repair of damaged DNA involves at least 30 polypeptides within two different sub-pathways of NER known as transcription-coupled repair (TCR-NER) and global genome repair (GGR-NER). TCR refers to the expedited repair of lesions located in the actively transcribed strand of genes by RNA polymerase II (RNAP II). In GGR-NER the first step of damage recognition involves XPC-hHR23B complex together with XPE complex (in prokaryotes, uvrAB complex). The following steps of GGR-NER and TCR-NER are similar.

Related pathways:
- RNA polymerase; Ubiquitin mediated proteolysis
